Organism: Calamus simplicifolius
Source: MapMan bin assignment (PLAZA 5.0)

Genes assigned to this bin (2):
- CALSI_Maker00020085
- CALSI_Maker00035026

MapMan bin: Cellular respiration > oxidative phosphorylation > cytochrome c > CCM cytochrome c maturation system (system I) > heme chaperone (CcmE)
Identifier: 2.4.4.2.2
Parent bin: Cellular respiration > oxidative phosphorylation > cytochrome c > CCM cytochrome c maturation system (system I)
